Pyruvate metabolism - Stomatobaculum sp. F0698
KEGG pathway stom00620
Organism: Stomatobaculum sp. F0698 (Prokaryotes > Bacteria > Clostridia > Stomatobaculum)
Projected from a reference pathway through KEGG orthologs, so not all of it need apply to this organism.
Class: Metabolism > Carbohydrate metabolism

Phosphate acetyltransferase-acetate kinase pathway, acetyl-CoA => acetate (module M00579, complete in this genome)
1. Acetyl-CoA <=> Acetyl phosphate. Acetyl-CoA + Orthophosphate <=> CoA + Acetyl phosphate (R00230, EC 2.3.1.8). Catalysed by phosphate acetyltransferase: pta (QU660_04235).
2. Acetyl phosphate <=> Acetate. ATP + Acetate <=> ADP + Acetyl phosphate (R00315, EC 2.7.2.1). Catalysed by acetate kinase: QU660_04230.

Further reactions
  Pyruvate <=> Acetyl-CoA. 2 Reduced ferredoxin + Acetyl-CoA + CO2 + 2 H+ <=> 2 Oxidized ferredoxin + Pyruvate + CoA (R01196, EC 1.2.7.1). Catalysed by pyruvate-ferredoxin/flavodoxin oxidoreductase: nifJ (QU660_04110).
  Pyruvate <=> Acetyl-CoA. Pyruvate + CoA + Oxidized flavodoxin <=> Acetyl-CoA + CO2 + Reduced flavodoxin (R10866, EC 1.2.8.1). Catalysed by pyruvate-ferredoxin/flavodoxin oxidoreductase: nifJ.
  Pyruvate <=> Phosphoenolpyruvate. ATP + Pyruvate + Orthophosphate <=> AMP + Phosphoenolpyruvate + Diphosphate (R00206, EC 2.7.9.1). Catalysed by pyruvate, orthophosphate dikinase: ppdK (QU660_01805).
  Pyruvate <=> Phosphoenolpyruvate. ATP + Pyruvate + H2O <=> AMP + Phosphoenolpyruvate + Orthophosphate (R00199, EC 2.7.9.2). Catalysed by pyruvate, water dikinase: QU660_00270.
  Phosphoenolpyruvate => Pyruvate. ATP + Pyruvate <=> ADP + Phosphoenolpyruvate (R00200, EC 2.7.1.40). Catalysed by pyruvate kinase: pyk (QU660_05645).
  Acetyl phosphate => Acetate. Acetyl phosphate + H2O <=> Acetate + Orthophosphate (R00317, EC 3.6.1.7). Catalysed by acylphosphatase: QU660_09215.
  Acetyl-CoA => Acetoacetyl-CoA. 2 Acetyl-CoA <=> CoA + Acetoacetyl-CoA (R00238, EC 2.3.1.9). Catalysed by acetyl-CoA C-acetyltransferase: QU660_00685.
  (S)-Malate <=> Pyruvate. (S)-Malate + NAD+ <=> Pyruvate + CO2 + NADH + H+ (R00214, EC 1.1.1.38). Catalysed by malate dehydrogenase (oxaloacetate-decarboxylating): QU660_05910.
  Acetyl-CoA => alpha-Isopropylmalate. alpha-Isopropylmalate + CoA <=> Acetyl-CoA + 3-Methyl-2-oxobutanoic acid + H2O (R01213, EC 2.3.3.13). Catalysed by 2-isopropylmalate synthase: leuA (QU660_08600).
  Oxaloacetate <=> Phosphoenolpyruvate. ATP + Oxaloacetate <=> ADP + Phosphoenolpyruvate + CO2 (R00341, EC 4.1.1.49). Catalysed by phosphoenolpyruvate carboxykinase (ATP): pckA (QU660_05065).
  Phosphoenolpyruvate => Pyruvate. Nucleoside triphosphate + Pyruvate <=> NDP + Phosphoenolpyruvate (R02320, EC 2.7.1.40). Catalysed by pyruvate kinase: pyk.
  Oxaloacetate => Pyruvate. Oxaloacetate + 2 Sodium cation <=> Pyruvate + CO2 + 2 Sodium cation (R12212, EC 7.2.4.2). Catalysed by oxaloacetate decarboxylase (Na+ extruding) subunit alpha: QU660_04950; carboxybiotin decarboxylase: QU660_00440, QU660_01180, QU660_04955.
  (S)-Malate <=> Fumarate. (S)-Malate <=> Fumarate + H2O (R01082, EC 4.2.1.2). Catalysed by fumarate hydratase, class II: fumC (QU660_05270).
  (S)-Malate => (S)-Lactate. (S)-Malate <=> (S)-Lactate + CO2 (R11074, EC 4.1.1.101). Catalysed by malolactic enzyme: QU660_07485.
  (S)-Lactate <=> Pyruvate. (S)-Lactate + NAD+ <=> Pyruvate + NADH + H+ (R00703, EC 1.1.1.27). Catalysed by L-lactate dehydrogenase: QU660_00755.
  Acetaldehyde <=> Acetate. Acetaldehyde + NAD+ + H2O <=> Acetate + NADH + H+ (R00710, EC 1.2.1.3). Catalysed by aldehyde dehydrogenase (NAD+): QU660_03185.
  (R)-S-Lactoylglutathione => (R)-Lactate. (R)-S-Lactoylglutathione + H2O <=> Glutathione + (R)-Lactate (R01736, EC 3.1.2.6). Catalysed by hydroxyacylglutathione hydrolase: QU660_03300.
  (R)-S-Lactoylglutathione <=> Methylglyoxal. (R)-S-Lactoylglutathione <=> Glutathione + Methylglyoxal (R02530, EC 4.4.1.5). Catalysed by lactoylglutathione lyase: QU660_07010, QU660_09115.

Modules complete in this genome
  Phosphate acetyltransferase-acetate kinase pathway, acetyl-CoA => acetate (M00579)
  Pyruvate oxidation, pyruvate => acetyl-CoA (M00307)
